Isopentenyl diphosphate biosynthesis via mevalonate pathway in Natronorubrum texcoconense

Class: Isoprenoid biosynthesis. Proteins placed by automatic annotation (unreviewed entries).

Sub-pathway: isopentenyl diphosphate from (R)-mevalonate
Step 1 of 3: mevalonate kinase (EC 2.7.1.36). Genes: mvk (SAMN04515672_1145, A0A1G8V4L4)
  (R)-mevalonate + ATP = (R)-5-phosphomevalonate + ADP + H(+) [RHEA:17065]
